Abscisic acid homeostasis

Organism: Sorghum bicolor
Source: Plant Reactome R-SBI-9608520; GO: abscisic acid homeostasis (GO:1902265)

Inferred computationally, by protein orthology, from the curated rice pathway; names of forms and residue numbers follow that pathway's proteins.

Parent pathway: Hormone signaling, transport, and metabolism
Sub-pathways:
- Abscisic acid biosynthesis

Genes (sub-pathways included) (10): LOC110432873, LOC8057083, LOC8057289, LOC8061191, LOC8062208, LOC8081132, LOC8084125, LOC8084128, LOC8084619, SORBI_3002G107400